# Fructose and mannose metabolism - Nibribacter ruber
KEGG pathway nib00051
Organism: Nibribacter ruber (Prokaryotes > Bacteria > Bacteroidota > Nibribacter)
The steps and any description are KEGG's general ones. This genome's genes are matched to them by orthology.
Class: Metabolism > Carbohydrate metabolism

## GDP-Man biosynthesis, Fru-6P => GDP-Man (module M01000, complete in this genome)
1. D-Fructose 6-phosphate <=> D-Mannose 6-phosphate. D-Mannose 6-phosphate <=> D-Fructose 6-phosphate (R00772, EC 5.3.1.8). Catalysed by mannose-6-phosphate isomerase: GU926_04930.
2. D-Mannose 6-phosphate <=> D-Mannose 1-phosphate (R01818, EC 5.4.2.8). Catalysed by phosphomannomutase: glmM (GU926_13575).
3. D-Mannose 1-phosphate => GDP-mannose. GTP + D-Mannose 1-phosphate <=> Diphosphate + GDP-mannose (R00885, EC 2.7.7.13). Catalysed by mannose-1-phosphate guanylyltransferase: GU926_16845.

## Further reactions
* D-Fructose 6-phosphate => D-Fructose 1,6-bisphosphate. ATP + D-Fructose 6-phosphate <=> ADP + D-Fructose 1,6-bisphosphate (R00756, EC 2.7.1.11). Catalysed by 6-phosphofructokinase 1: pfkA (GU926_04755); 6-phosphofructokinase 2: GU926_10925.
* D-Fructose 1,6-bisphosphate => D-Fructose 6-phosphate. D-Fructose 1,6-bisphosphate + H2O <=> D-Fructose 6-phosphate + Orthophosphate (R00762, EC 3.1.3.11). Catalysed by fructose-1,6-bisphosphatase I: GU926_07500, GU926_04415.
* D-Fructose 1,6-bisphosphate <=> D-Glyceraldehyde 3-phosphate. D-Fructose 1,6-bisphosphate <=> Glycerone phosphate + D-Glyceraldehyde 3-phosphate (R01068, EC 4.1.2.13). Catalysed by fructose-bisphosphate aldolase, class II: fbaA (GU926_11995); fructose-bisphosphate aldolase, class I: GU926_08015.
* D-Glyceraldehyde 3-phosphate <=> Glycerone phosphate (R01015, EC 5.3.1.1). Catalysed by triosephosphate isomerase (TIM): GU926_10015.
* D-Fructose 1-phosphate <=> Glycerone phosphate + D-Glyceraldehyde (R02568, EC 4.1.2.13). Catalysed by fructose-bisphosphate aldolase, class II: fbaA; fructose-bisphosphate aldolase, class I: GU926_08015.
* D-Allose 6-phosphate <=> D-Allulose 6-phosphate (R09030, EC 5.3.1.6). Catalysed by ribose 5-phosphate isomerase B: rpiB (GU926_11635).

## Modules complete in this genome
* GDP-Man biosynthesis, Fru-6P => GDP-Man (M01000)
